Triacylglycerol biosynthesis in Cellulomonas biazotea

Class: Glycerolipid metabolism. Proteins placed by automatic annotation (unreviewed entries).

Member: diacylglycerol O-acyltransferase (EC 2.3.1.20). Genes: CBZ_07430 (A0A402DNH9)
  an acyl-CoA + a 1,2-diacyl-sn-glycerol = a triacyl-sn-glycerol + CoA [RHEA:10868]
